Clusters of the STRING functional association network
Organism: Brachypodium distachyon

Protein LOW PSII ACCUMULATION 3, and YbeD-like domain superfamily: LOC100830867, A0A0Q3F0F4, A0A0Q3LKW8, I1HLF1_BRADI, I1IX26_BRADI
Mixed, incl. Plasma membrane fusion, and Cell cycle G2/M phase transition: LOC100845014, LOC100834401, LOC104585100, LOC100833724, LOC100833308, A0A2K2CHV3, LOC112271777
Glycerophosphodiester phosphodiesterase GDPD4, and Pentatricopeptide repeat domain: LOC100832298, A0A0Q3FXW6, LOC104581278, A0A0Q3HKN5, A0A0Q3HQM2, A0A0Q3IRK8, A0A0Q3PKY6, LOC100839009, LOC100844613, A0A2K2D5J4, A0A2K2DQK8, I1GML6_BRADI, I1HH83_BRADI, I1I1C2_BRADI, I1ICM1_BRADI, I1ITP2_BRADI, I1IXX8_BRADI, I1J3B4_BRADI
Mostly uncharacterized, incl. Glycerophosphodiester phosphodiesterase GDPD4, and Regulation of gene expression by genomic imprinting: LOC100832298, LOC104581278, A0A0Q3IRK8, A0A0Q3PKY6, LOC100839009, LOC100844613, A0A2K2D5J4, A0A2K2DQK8, I1GML6_BRADI, I1HH83_BRADI, I1I1C2_BRADI, I1ITP2_BRADI, I1IXX8_BRADI
Regulation of gene expression by genomic imprinting, and PPR repeat: LOC100832298, LOC100839009, LOC100844613, A0A2K2D5J4, I1GML6_BRADI, I1HH83_BRADI, I1ITP2_BRADI
Weak chloroplast movement under blue light, and Pentatricopeptide repeat domain: A0A0Q3FXW6, A0A0Q3HKN5, A0A0Q3HQM2, I1ICM1_BRADI, I1J3B4_BRADI
Mixed, incl. Response to cisplatin, and Cellular manganese ion homeostasis: A0A0Q3F0D4, A0A2K2DC03, I1H212_BRADI, I1H5A8_BRADI, I1H9A6_BRADI
Mixed, incl. Pseudouridine synthase, catalytic domain superfamily, and GTP binding domain: A0A0Q3EGN0, LOC100842962, LOC100822973, LOC100831265, A0A0Q3FFS6, A0A0Q3FGX3, LOC100838988, A0A0Q3HH11, A0A0Q3HLX1, LOC100837554, LOC100824777, LOC100821591, A0A0Q3JQG7, LOC100821582, A0A0Q3LXG1, A0A0Q3N430, LOC100826428, A0A2K2CIE7, LOC100822883, A0A2K2CMX1, LOC100833896, A0A2K2DBL3, I1GL02_BRADI, I1GLN6_BRADI, I1GMK5_BRADI, I1GNQ2_BRADI, I1GPH8_BRADI, I1GRI9_BRADI, I1GSR0_BRADI, I1GV97_BRADI, I1H614_BRADI, I1H6M2_BRADI, I1H7U3_BRADI, I1H950_BRADI, I1HBX3_BRADI, I1HDF8_BRADI, I1HGA6_BRADI, I1HI82_BRADI, I1HIT7_BRADI, I1HM34_BRADI, I1HR85_BRADI, I1HRC4_BRADI, I1HRE7_BRADI, I1HTQ9_BRADI, I1HX12_BRADI, I1HYX9_BRADI, I1I1X7_BRADI, I1I6X6_BRADI, I1I8M9_BRADI, I1I9Z1_BRADI, I1IHE6_BRADI, I1IHJ7_BRADI, I1IJ36_BRADI, I1IJ70_BRADI, I1IJZ8_BRADI, I1ILV1_BRADI, I1IPN5_BRADI, I1ITD6_BRADI, I1ITQ5_BRADI, I1IYE1_BRADI
Mixed, incl. NPH3 domain, and Transferase family: LOC100833208, A0A2K2CJ52, A0A2K2CKV1, I1HKI3_BRADI, I1HLW7_BRADI
Mixed, incl. Pseudouridine synthase, catalytic domain superfamily, and Alpha/beta knot methyltransferases: A0A0Q3EGN0, LOC100842962, LOC100822973, A0A0Q3FFS6, A0A0Q3FGX3, LOC100838988, A0A0Q3HH11, A0A0Q3HLX1, LOC100824777, LOC100821591, A0A0Q3JQG7, LOC100821582, A0A0Q3LXG1, LOC100826428, A0A2K2CIE7, LOC100822883, A0A2K2CMX1, A0A2K2DBL3, I1GL02_BRADI, I1GLN6_BRADI, I1GMK5_BRADI, I1GNQ2_BRADI, I1GPH8_BRADI, I1GRI9_BRADI, I1GSR0_BRADI, I1H614_BRADI, I1H6M2_BRADI, I1H7U3_BRADI, I1H950_BRADI, I1HDF8_BRADI, I1HI82_BRADI, I1HM34_BRADI, I1HR85_BRADI, I1HRE7_BRADI, I1I6X6_BRADI, I1I8M9_BRADI, I1I9Z1_BRADI, I1IHE6_BRADI, I1IHJ7_BRADI, I1IJ36_BRADI, I1IJ70_BRADI, I1IJZ8_BRADI, I1ILV1_BRADI, I1ITD6_BRADI, I1IYE1_BRADI
Mixed, incl. Pseudouridine synthase, catalytic domain superfamily, and GTP binding domain: A0A0Q3EGN0, LOC100842962, LOC100822973, A0A0Q3FGX3, LOC100838988, A0A0Q3HH11, A0A0Q3HLX1, LOC100824777, LOC100821591, A0A0Q3JQG7, LOC100821582, A0A2K2CIE7, LOC100822883, A0A2K2CMX1, A0A2K2DBL3, I1GLN6_BRADI, I1GMK5_BRADI, I1GNQ2_BRADI, I1GPH8_BRADI, I1GRI9_BRADI, I1GSR0_BRADI, I1H614_BRADI, I1H6M2_BRADI, I1H7U3_BRADI, I1H950_BRADI, I1HDF8_BRADI, I1HI82_BRADI, I1HR85_BRADI, I1HRE7_BRADI, I1I6X6_BRADI, I1I8M9_BRADI, I1I9Z1_BRADI, I1IHE6_BRADI, I1IHJ7_BRADI, I1IJ36_BRADI, I1IJ70_BRADI, I1IJZ8_BRADI, I1ILV1_BRADI, I1ITD6_BRADI, I1IYE1_BRADI
Mixed, incl. SMN complex, and Pleckstrin-like, plant: LOC100846738, A0A0Q3IWN5, A0A0Q3K2E9, LOC100838808, A0A2K2D635, I1GKP7_BRADI, I1HAW1_BRADI, I1HRX1_BRADI, I1HWS7_BRADI, I1IC90_BRADI, I1IKV8_BRADI, I1IQJ8_BRADI, I1IQV1_BRADI, I1IZM6_BRADI
Mixed, incl. Pleckstrin-like, plant, and AP2 domain: LOC100846738, A0A0Q3K2E9, I1HAW1_BRADI, I1HWS7_BRADI, I1IC90_BRADI, I1IQV1_BRADI, I1IZM6_BRADI
Mixed, incl. Zinc finger protein GIS/GIS2/ZFP8, and NAD+ ADP-ribosyltransferase activity: A0A0Q3IWN5, A0A2K2D635, I1GKP7_BRADI, I1HRX1_BRADI, I1IQJ8_BRADI
Mixed, incl. RNA pseudouridylate synthase, and GTP-binding protein, ribosome biogenesis, YsxC: A0A0Q3EGN0, LOC100838988, A0A0Q3HH11, LOC100824777, A0A2K2DBL3, I1GLN6_BRADI, I1GPH8_BRADI, I1GRI9_BRADI, I1GSR0_BRADI, I1H6M2_BRADI, I1H7U3_BRADI, I1HR85_BRADI, I1HRE7_BRADI, I1I8M9_BRADI, I1I9Z1_BRADI, I1IHJ7_BRADI, I1IJ36_BRADI, I1IJ70_BRADI, I1ILV1_BRADI, I1ITD6_BRADI
Mixed, incl. START domain, and TPX2 central domain: LOC100835663, LOC100842911, LOC100829914, C3SAD2_BRADI, I1H309_BRADI, I1HXL7_BRADI, I1IQD2_BRADI, I1J2B1_BRADI
Heavy metal-associated isoprenylated plant protein 4/7/8/17/18/19, and Ethylene-activated signaling pathway: A0A0Q3S5A3, I1HB55_BRADI, I1HEJ2_BRADI, I1IC84_BRADI, I1J154_BRADI
Mixed, incl. Tic22-like, and Type II CAAX prenyl endopeptidase Rce1-like: LOC100825582, I1GYP3_BRADI, I1HXD3_BRADI, I1IQL4_BRADI, I1IZL6_BRADI
RNA pseudouridylate synthase, and GTP-binding protein, ribosome biogenesis, YsxC: A0A0Q3EGN0, LOC100838988, A0A0Q3HH11, LOC100824777, I1GLN6_BRADI, I1GPH8_BRADI, I1GRI9_BRADI, I1GSR0_BRADI, I1H7U3_BRADI, I1HR85_BRADI, I1HRE7_BRADI, I1I8M9_BRADI, I1IHJ7_BRADI, I1ILV1_BRADI, I1ITD6_BRADI
Mixed, incl. S1/P1 nuclease, and WAT1-related protein: LOC100839287, LOC100836112, LOC100831698, A0A0Q3L013, LOC100839890, LOC100836420, A0A2K2DQT4, MADS4, AP1, I1HBM7_BRADI, I1HLI5_BRADI, I1IXP6_BRADI, I1J0K4_BRADI, I1J2C2_BRADI
Mixed, incl. S1/P1 nuclease, and Blue (type 1) copper protein, binding site: LOC100831698, LOC100839890, MADS4, AP1, I1HBM7_BRADI, I1IXP6_BRADI, I1J2C2_BRADI
GDSL lipase/esterase: LOC100839287, A0A0Q3L013, A0A2K2DQT4, I1HLI5_BRADI, I1J0K4_BRADI
MADS SRF-like, and DYW domain: A0A0Q3G1Z4, A0A0Q3KTA7, LOC100838804, LOC100824141, I1ITB9_BRADI
Mixed, incl. Domain of unknown function DUF4050, and PHR1-like: A0A0Q3EMS0, LOC104583397, LOC100824406, LOC100842553, A0A0Q3KUJ7, I1GVW2_BRADI, I1H7Y2_BRADI, I1HCL7_BRADI, I1HYH2_BRADI, I1I6G9_BRADI, I1IIV3_BRADI
Mixed, incl. Vacuolar proton-transporting V-type ATPase complex assembly, and Transcription repressor KANADI: LOC104583397, LOC100842553, A0A0Q3KUJ7, I1GVW2_BRADI, I1HCL7_BRADI, I1I6G9_BRADI
GTP-binding protein, ribosome biogenesis, YsxC, and SpoU rRNA Methylase family: LOC100838988, I1GLN6_BRADI, I1GPH8_BRADI, I1GSR0_BRADI, I1H7U3_BRADI, I1HR85_BRADI, I1HRE7_BRADI, I1IHJ7_BRADI, I1ILV1_BRADI, I1ITD6_BRADI
Mixed, incl. Domain of unknown function DUF4050, and WAT1-related protein: A0A0Q3EMS0, LOC100824406, I1H7Y2_BRADI, I1HYH2_BRADI, I1IIV3_BRADI
Mixed, incl. Syncytium formation, and Chloroplast RNA processing: I1GX87_BRADI, I1HFI4_BRADI, I1IBN4_BRADI, I1IRA6_BRADI, I1IVQ3_BRADI
Mixed, incl. Mannose binding, and Virus X resistance protein-like, coiled-coil domain: A0A0Q3LRF0, A0A2K2CF36, A0A2K2DCN5, A0A2K2DS77, I1IEM2_BRADI, I1IL59_BRADI
Mixed, incl. Pseudouridine synthase, TruD, and Negative regulation of ribosome biogenesis: LOC100838988, I1GPH8_BRADI, I1HR85_BRADI, I1ILV1_BRADI, I1ITD6_BRADI
Mostly uncharacterized, incl. MIS12/MIND type complex, and Cytochrome c oxidase subunit 5c: A0A0Q3EHP3, LOC100840548, A0A0Q3G6B9, LOC100846397, LOC100842321, LOC100825065, LOC100844828, LOC100831704, LOC100823800, LOC104581888, A0A0Q3PPS2, LOC100821696, LOC100829628, A0A2K2CVT7, A0A2K2D095, A0A2K2D0T2, I1GMU8_BRADI, I1GPR5_BRADI, I1GRN8_BRADI, I1GRV0_BRADI, I1GTX2_BRADI, I1GVW1_BRADI, I1GZD2_BRADI, I1H0C5_BRADI, I1H214_BRADI, I1H7R7_BRADI, I1HAN6_BRADI, I1HDF4_BRADI, I1HDZ5_BRADI, I1HG93_BRADI, I1HPS8_BRADI, I1HQ49_BRADI, I1HRB4_BRADI, I1HSP6_BRADI, I1HX47_BRADI, I1HZG4_BRADI, I1I1B7_BRADI, I1I4U2_BRADI, I1I5E0_BRADI, I1I660_BRADI, I1I6T0_BRADI, I1I7Z4_BRADI, I1IBM9_BRADI, I1ICS8_BRADI, I1IDM0_BRADI, I1IDU6_BRADI, I1IHI7_BRADI, I1ILQ5_BRADI, I1ING5_BRADI, I1IR21_BRADI, I1ISB3_BRADI, I1IUT6_BRADI, I1J165_BRADI
Mostly uncharacterized, incl. MIS12/MIND type complex, and Cytochrome c oxidase subunit 5c: LOC100840548, A0A0Q3G6B9, LOC100846397, LOC100842321, LOC100825065, LOC100831704, LOC104581888, A0A0Q3PPS2, LOC100821696, A0A2K2CVT7, A0A2K2D095, A0A2K2D0T2, I1GMU8_BRADI, I1GPR5_BRADI, I1GRN8_BRADI, I1GTX2_BRADI, I1GVW1_BRADI, I1H0C5_BRADI, I1H7R7_BRADI, I1HAN6_BRADI, I1HDF4_BRADI, I1HDZ5_BRADI, I1HG93_BRADI, I1HPS8_BRADI, I1HQ49_BRADI, I1HSP6_BRADI, I1HX47_BRADI, I1HZG4_BRADI, I1I1B7_BRADI, I1I4U2_BRADI, I1I5E0_BRADI, I1I660_BRADI, I1I6T0_BRADI, I1IBM9_BRADI, I1ICS8_BRADI, I1IDM0_BRADI, I1IDU6_BRADI, I1IHI7_BRADI, I1ILQ5_BRADI, I1ING5_BRADI, I1ISB3_BRADI, I1IUT6_BRADI, I1J165_BRADI
Mostly uncharacterized, incl. Nodulin-related protein 1/2, and Tetratricopeptide repeat: LOC100840548, LOC100842321, LOC100825065, LOC100831704, LOC104581888, LOC100821696, A0A2K2CVT7, A0A2K2D095, A0A2K2D0T2, I1GMU8_BRADI, I1GPR5_BRADI, I1GRN8_BRADI, I1GTX2_BRADI, I1HAN6_BRADI, I1HDZ5_BRADI, I1HG93_BRADI, I1HPS8_BRADI, I1HX47_BRADI, I1HZG4_BRADI, I1I4U2_BRADI, I1I660_BRADI, I1I6T0_BRADI, I1ICS8_BRADI, I1IDU6_BRADI, I1ILQ5_BRADI, I1ING5_BRADI, I1IUT6_BRADI, I1J165_BRADI
Mostly uncharacterized, incl. Nodulin-related protein 1/2, and Tetratricopeptide repeat: LOC100840548, LOC100842321, LOC100825065, LOC104581888, LOC100821696, A0A2K2CVT7, A0A2K2D095, A0A2K2D0T2, I1GMU8_BRADI, I1HAN6_BRADI, I1HDZ5_BRADI, I1HG93_BRADI, I1HPS8_BRADI, I1HZG4_BRADI, I1I4U2_BRADI, I1I660_BRADI, I1I6T0_BRADI, I1ICS8_BRADI, I1ILQ5_BRADI, I1ING5_BRADI
Mostly uncharacterized, incl. Nodulin-related protein 1/2, and Toxin activity: LOC100840548, LOC100825065, LOC104581888, LOC100821696, I1GMU8_BRADI, I1HAN6_BRADI, I1HDZ5_BRADI, I1HPS8_BRADI, I1HZG4_BRADI, I1I4U2_BRADI, I1ICS8_BRADI
Mixed, incl. Toxin activity, and DUF3741-associated sequence motif: LOC100825065, LOC104581888, I1GMU8_BRADI, I1HDZ5_BRADI, I1I4U2_BRADI, I1ICS8_BRADI
Mixed, incl. Nodulin-related protein 1/2: LOC100840548, LOC100821696, I1HAN6_BRADI, I1HPS8_BRADI, I1HZG4_BRADI
Mixed, incl. Tetratricopeptide repeat, and Protein BPS1, chloroplastic: LOC100842321, A0A2K2CVT7, A0A2K2D095, A0A2K2D0T2, I1HG93_BRADI, I1I660_BRADI
Mixed, incl. Plant lipid transfer protein / seed storage protein / trypsin-alpha amylase inhibitor domain family: LOC100831704, I1GRN8_BRADI, I1GTX2_BRADI, I1HX47_BRADI, I1J165_BRADI
Mixed, incl. MIS12/MIND type complex, and Cytochrome c oxidase subunit 5c: A0A0Q3G6B9, LOC100846397, A0A0Q3PPS2, I1GVW1_BRADI, I1H0C5_BRADI, I1H7R7_BRADI, I1HDF4_BRADI, I1HQ49_BRADI, I1HSP6_BRADI, I1I1B7_BRADI, I1I5E0_BRADI, I1IBM9_BRADI, I1IDM0_BRADI, I1IHI7_BRADI, I1ISB3_BRADI
